# Protein translocation > endoplasmic reticulum > co-translational insertion system > SRP (signal recognition particle) complex > component SRP14

Organism: Zoysia japonica ssp. nagirizaki
Source: MapMan bin assignment (PLAZA 5.0)

Genes assigned to this bin (2):
- Zjn_sc00023.1.g03650.1.am.mkhc
- Zjn_sc00004.1.g10440.1.sm.mkhc

Identifier: 23.3.1.1.4
Parent bin: Protein translocation > endoplasmic reticulum > co-translational insertion system > SRP (signal recognition particle) complex
